Glycerol degradation via glycerol kinase pathway in Vigna angularis var. angularis

Class: Polyol metabolism. Proteins placed by automatic annotation (unreviewed entries).

Sub-pathway: sn-glycerol 3-phosphate from glycerol
Step 1 of 1: glycerol kinase (EC 2.7.1.30). Genes: Vigan.09G226100 (VIGAN_09226100, A0A0S3T083)
  glycerol + ATP = sn-glycerol 3-phosphate + ADP + H(+) [RHEA:21644]
